Lipoic acid metabolism - Pseudoalteromonas espejiana
KEGG pathway pea00785
Organism: Pseudoalteromonas espejiana (Prokaryotes > Bacteria > other Gammaproteobacteria > Pseudoalteromonas)
Genes are placed on KEGG's reference pathway by orthology. The organism may not use every step.
Class: Metabolism > Metabolism of cofactors and vitamins

Pyruvate oxidation, pyruvate => acetyl-CoA (module M00307, complete in this genome)
Step 1: Pyruvate + Thiamin diphosphate => 2-(alpha-Hydroxyethyl)thiamine diphosphate. Pyruvate + Thiamin diphosphate <=> 2-(alpha-Hydroxyethyl)thiamine diphosphate + CO2 (R00014, EC 1.2.4.1). Catalysed by pyruvate dehydrogenase E1 component: aceE (PESP_a3402).
Step 2: 2-(alpha-Hydroxyethyl)thiamine diphosphate + Enzyme N6-(lipoyl)lysine <=> [Dihydrolipoyllysine-residue acetyltransferase] S-acetyldihydrolipoyllysine + Thiamin diphosphate (R03270, EC 1.2.4.1). Catalysed by pyruvate dehydrogenase E1 component: aceE.
Step 3: [Dihydrolipoyllysine-residue acetyltransferase] S-acetyldihydrolipoyllysine => Acetyl-CoA + Enzyme N6-(dihydrolipoyl)lysine. Acetyl-CoA + Enzyme N6-(dihydrolipoyl)lysine <=> CoA + [Dihydrolipoyllysine-residue acetyltransferase] S-acetyldihydrolipoyllysine (R02569, EC 2.3.1.12). Catalysed by pyruvate dehydrogenase E2 component (dihydrolipoyllysine-residue acetyltransferase): pdhC (PESP_a3400).
* Alternative to steps 1-3: Pyruvate => Acetyl-CoA. Pyruvate + CoA + NAD+ <=> Acetyl-CoA + CO2 + NADH + H+ (R00209, EC 1.2.1.104). Catalysed by pyruvate dehydrogenase E1 component: aceE; dihydrolipoyl dehydrogenase: pdhD (PESP_a2918), pdhD (PESP_a3397); pyruvate dehydrogenase E2 component (dihydrolipoyllysine-residue acetyltransferase): pdhC.
Step 4: Enzyme N6-(dihydrolipoyl)lysine <=> Enzyme N6-(lipoyl)lysine. Enzyme N6-(dihydrolipoyl)lysine + NAD+ <=> Enzyme N6-(lipoyl)lysine + NADH + H+ (R07618, EC 1.8.1.4). Catalysed by dihydrolipoyl dehydrogenase: pdhD.

Lipoic acid biosynthesis, plants and bacteria, octanoyl-ACP => dihydrolipoyl-E2/H (module M00881, complete in this genome)
Step 1: Octanoyl-[acp] => [Lipoyl-carrier protein E2]-N6-octanoyl-L-lysine. Octanoyl-[acp] + Lipoyl-carrier protein E2 <=> [Lipoyl-carrier protein E2]-N6-octanoyl-L-lysine + Acyl-carrier protein (R12427, EC 2.3.1.181). Catalysed by lipoyl(octanoyl) transferase: lipB (PESP_a1326).
Step 2: [Lipoyl-carrier protein E2]-N6-octanoyl-L-lysine => Enzyme N6-(dihydrolipoyl)lysine. [Lipoyl-carrier protein E2]-N6-octanoyl-L-lysine + [Fe-S] cluster scaffold protein carrying a [4Fe-4S]2+ cluster + 2 S-Adenosyl-L-methionine + 2 Reduced [2Fe-2S] ferredoxin + 8 H+ <=> Enzyme N6-(dihydrolipoyl)lysine + [Fe-S] cluster scaffold protein + 2 Hydrogen sulfide + 4 Fe2+ + 2 L-Methionine + 2 5'-Deoxyadenosine + 2 Oxidized [2Fe-2S] ferredoxin (R12423, EC 2.8.1.8). Catalysed by lipoyl synthase: lipA (PESP_a1324).
Step 3: From the substrate of step 1: Octanoyl-[acp] => [Glycine cleavage system H]-N6-octanoyl-L-lysine. Octanoyl-[acp] + Glycine cleavage system H <=> [Glycine cleavage system H]-N6-octanoyl-L-lysine + Acyl-carrier protein (R12428, EC 2.3.1.181). Catalysed by lipoyl(octanoyl) transferase: lipB.
Step 4: [Glycine cleavage system H]-N6-octanoyl-L-lysine => Dihydrolipoylprotein. [Glycine cleavage system H]-N6-octanoyl-L-lysine + [Fe-S] cluster scaffold protein carrying a [4Fe-4S]2+ cluster + 2 S-Adenosyl-L-methionine + 2 Reduced [2Fe-2S] ferredoxin + 8 H+ <=> Dihydrolipoylprotein + [Fe-S] cluster scaffold protein + 2 Hydrogen sulfide + 4 Fe2+ + 2 L-Methionine + 2 5'-Deoxyadenosine + 2 Oxidized [2Fe-2S] ferredoxin (R12424, EC 2.8.1.8). Catalysed by lipoyl synthase: lipA.

Glycine cleavage system (module M00621, complete in this genome)
Step 1: Glycine + Lipoylprotein <=> [Protein]-S8-aminomethyldihydrolipoyllysine + CO2 (R03425, EC 1.4.4.2). Catalysed by glycine cleavage system P protein (glycine dehydrogenase): gcvP (PESP_a3243).
Step 2: [Protein]-S8-aminomethyldihydrolipoyllysine + Tetrahydrofolate <=> Dihydrolipoylprotein + 5,10-Methylenetetrahydrofolate + Ammonia (R04125, EC 2.1.2.10). Catalysed by glycine cleavage system T protein (aminomethyltransferase): gcvT (PESP_a3246).
Step 3: Dihydrolipoylprotein <=> Lipoylprotein. Dihydrolipoylprotein + NAD+ <=> Lipoylprotein + NADH + H+ (R03815, EC 1.8.1.4). Catalysed by dihydrolipoyl dehydrogenase: pdhD.
Step 4: From the substrate of step 2: Glycine + Tetrahydrofolate => Ammonia + 5,10-Methylenetetrahydrofolate. Glycine + Tetrahydrofolate + NAD+ <=> 5,10-Methylenetetrahydrofolate + Ammonia + CO2 + NADH + H+ (R01221, EC 1.4.1.27). Catalysed by glycine cleavage system P protein (glycine dehydrogenase): gcvP; dihydrolipoyl dehydrogenase: pdhD; glycine cleavage system T protein (aminomethyltransferase): gcvT; glycine cleavage system H protein: gcvH (PESP_a3244).

Further reactions
* Links Enzyme N6-(dihydrolipoyl)lysine + 2-Methylpropanoyl-CoA and [Dihydrolipoyllysine-residue (2-methylpropanoyl)transferase] S-(2-methylpropanoyl)dihydrolipoyllysine. 2-Methylpropanoyl-CoA + Enzyme N6-(dihydrolipoyl)lysine <=> CoA + [Dihydrolipoyllysine-residue (2-methylpropanoyl)transferase] S-(2-methylpropanoyl)dihydrolipoyllysine (R02662, EC 2.3.1.168). Catalysed by 2-oxoisovalerate dehydrogenase E2 component (dihydrolipoyl transacylase): bkdB (PESP_a2046).
* Links Enzyme N6-(dihydrolipoyl)lysine + (S)-2-Methylbutanoyl-CoA and [Dihydrolipoyllysine-residue (2-methylpropanoyl)transferase] S-(2-methylbutanoyl)dihydrolipoyllysine. (S)-2-Methylbutanoyl-CoA + Enzyme N6-(dihydrolipoyl)lysine <=> CoA + [Dihydrolipoyllysine-residue (2-methylpropanoyl)transferase] S-(2-methylbutanoyl)dihydrolipoyllysine (R03174, EC 2.3.1.168). Catalysed by 2-oxoisovalerate dehydrogenase E2 component (dihydrolipoyl transacylase): bkdB.
* Links Enzyme N6-(dihydrolipoyl)lysine + 3-Methylbutanoyl-CoA and [Dihydrolipoyllysine-residue (2-methylpropanoyl)transferase] S-(3-methylbutanoyl)dihydrolipoyllysine. 3-Methylbutanoyl-CoA + Enzyme N6-(dihydrolipoyl)lysine <=> CoA + [Dihydrolipoyllysine-residue (2-methylpropanoyl)transferase] S-(3-methylbutanoyl)dihydrolipoyllysine (R04097, EC 2.3.1.168). Catalysed by 2-oxoisovalerate dehydrogenase E2 component (dihydrolipoyl transacylase): bkdB.
* 2-Oxoglutarate + Thiamin diphosphate => 3-Carboxy-1-hydroxypropyl-ThPP. 2-Oxoglutarate + Thiamin diphosphate <=> 3-Carboxy-1-hydroxypropyl-ThPP + CO2 (R00621, EC 1.2.4.2). Catalysed by 2-oxoglutarate dehydrogenase E1 component: sucA (PESP_a2063).
* 3-Carboxy-1-hydroxypropyl-ThPP + Enzyme N6-(lipoyl)lysine <=> [Dihydrolipoyllysine-residue succinyltransferase] S-succinyldihydrolipoyllysine + Thiamin diphosphate (R03316, EC 1.2.4.2). Catalysed by 2-oxoglutarate dehydrogenase E1 component: sucA.
* Links Thiamin diphosphate + 3-Methyl-2-oxobutanoic acid and 2-Methyl-1-hydroxypropyl-ThPP. 3-Methyl-2-oxobutanoic acid + Thiamin diphosphate <=> 2-Methyl-1-hydroxypropyl-ThPP + CO2 (R07599, EC 1.2.4.4). Catalysed by 2-oxoisovalerate dehydrogenase E1 component subunit alpha: bkdA1 (PESP_a2048); 2-oxoisovalerate dehydrogenase E1 component subunit beta: bkdA2 (PESP_a2047).
* Links 2-Methyl-1-hydroxypropyl-ThPP + Enzyme N6-(lipoyl)lysine and Thiamin diphosphate + [Dihydrolipoyllysine-residue (2-methylpropanoyl)transferase] S-(2-methylpropanoyl)dihydrolipoyllysine. 2-Methyl-1-hydroxypropyl-ThPP + Enzyme N6-(lipoyl)lysine <=> [Dihydrolipoyllysine-residue (2-methylpropanoyl)transferase] S-(2-methylpropanoyl)dihydrolipoyllysine + Thiamin diphosphate (R07600, EC 1.2.4.4). Catalysed by 2-oxoisovalerate dehydrogenase E1 component subunit alpha: bkdA1; 2-oxoisovalerate dehydrogenase E1 component subunit beta: bkdA2.
* Links Thiamin diphosphate + 4-Methyl-2-oxopentanoate and 3-Methyl-1-hydroxybutyl-ThPP. 4-Methyl-2-oxopentanoate + Thiamin diphosphate <=> 3-Methyl-1-hydroxybutyl-ThPP + CO2 (R07601, EC 1.2.4.4). Catalysed by 2-oxoisovalerate dehydrogenase E1 component subunit alpha: bkdA1; 2-oxoisovalerate dehydrogenase E1 component subunit beta: bkdA2.
* Links 3-Methyl-1-hydroxybutyl-ThPP + Enzyme N6-(lipoyl)lysine and Thiamin diphosphate + [Dihydrolipoyllysine-residue (2-methylpropanoyl)transferase] S-(3-methylbutanoyl)dihydrolipoyllysine. 3-Methyl-1-hydroxybutyl-ThPP + Enzyme N6-(lipoyl)lysine <=> [Dihydrolipoyllysine-residue (2-methylpropanoyl)transferase] S-(3-methylbutanoyl)dihydrolipoyllysine + Thiamin diphosphate (R07602, EC 1.2.4.4). Catalysed by 2-oxoisovalerate dehydrogenase E1 component subunit alpha: bkdA1; 2-oxoisovalerate dehydrogenase E1 component subunit beta: bkdA2.
* Links Thiamin diphosphate + (S)-3-Methyl-2-oxopentanoic acid and 2-Methyl-1-hydroxybutyl-ThPP. (S)-3-Methyl-2-oxopentanoic acid + Thiamin diphosphate <=> 2-Methyl-1-hydroxybutyl-ThPP + CO2 (R07603, EC 1.2.4.4). Catalysed by 2-oxoisovalerate dehydrogenase E1 component subunit alpha: bkdA1; 2-oxoisovalerate dehydrogenase E1 component subunit beta: bkdA2.
* Links 2-Methyl-1-hydroxybutyl-ThPP + Enzyme N6-(lipoyl)lysine and Thiamin diphosphate + [Dihydrolipoyllysine-residue (2-methylpropanoyl)transferase] S-(2-methylbutanoyl)dihydrolipoyllysine. 2-Methyl-1-hydroxybutyl-ThPP + Enzyme N6-(lipoyl)lysine <=> [Dihydrolipoyllysine-residue (2-methylpropanoyl)transferase] S-(2-methylbutanoyl)dihydrolipoyllysine + Thiamin diphosphate (R07604, EC 1.2.4.4). Catalysed by 2-oxoisovalerate dehydrogenase E1 component subunit alpha: bkdA1; 2-oxoisovalerate dehydrogenase E1 component subunit beta: bkdA2.
* [Dihydrolipoyllysine-residue succinyltransferase] S-glutaryldihydrolipoyllysine => Enzyme N6-(dihydrolipoyl)lysine + Glutaryl-CoA. Glutaryl-CoA + Enzyme N6-(dihydrolipoyl)lysine <=> CoA + [Dihydrolipoyllysine-residue succinyltransferase] S-glutaryldihydrolipoyllysine (R02571, EC 2.3.1.61). Catalysed by 2-oxoglutarate dehydrogenase E2 component (dihydrolipoamide succinyltransferase): sucB (PESP_a2062).
* [Dihydrolipoyllysine-residue succinyltransferase] S-succinyldihydrolipoyllysine => Succinyl-CoA + Enzyme N6-(dihydrolipoyl)lysine. Succinyl-CoA + Enzyme N6-(dihydrolipoyl)lysine <=> CoA + [Dihydrolipoyllysine-residue succinyltransferase] S-succinyldihydrolipoyllysine (R02570, EC 2.3.1.61). Catalysed by 2-oxoglutarate dehydrogenase E2 component (dihydrolipoamide succinyltransferase): sucB.

Modules complete in this genome
* Glycine cleavage system (M00621)
* Pyruvate oxidation, pyruvate => acetyl-CoA (M00307)
* Lipoic acid biosynthesis, plants and bacteria, octanoyl-ACP => dihydrolipoyl-E2/H (M00881)
